Osmoregulated periplasmic glucan (OPG) biosynthesis in Paracoccus homiensis

Class: Glycan metabolism. Proteins placed by automatic annotation (unreviewed entries).

Other members. Genes: SAMN04489858_103173 (A0A1I0C5K8), SAMN04489858_11181 (A0A1I0HHN4)
